Organism: Xylella fastidiosa 9a5c, genome GCF_000006725.1 (Gammaproteobacteria); 9 of 9 orthologous groups of one pathway present.

- LpxA, Acyl-[acyl carrier protein]--UDP-N-acetylglucosamine O-acyltransferase (COG1043; EC 2.3.1.129): XF_RS04425 (WP_010893562.1, 263 aa)
  a (3R)-hydroxyacyl-[ACP] + UDP-N-acetyl-alpha-D-glucosamine = a UDP-3-O-[(3R)-3-hydroxyacyl]-N-acetyl-alpha-D-glucosamine + holo-[ACP]
- LpxC, UDP-3-O-acyl-N-acetylglucosamine deacetylase (COG0774; EC 3.5.1.108): XF_RS03420 (WP_010893324.1, 304 aa)
  a UDP-3-O-[(3R)-3-hydroxyacyl]-N-acetyl-alpha-D-glucosamine + H2O = a UDP-3-O-[(3R)-3-hydroxyacyl]-alpha-D-glucosamine + acetate
- LpxD, UDP-3-O-[3-hydroxymyristoyl] glucosamine N-acyltransferase (COG1044; EC 2.3.1.191): XF_RS02010 (WP_042462740.1, 197 aa), XF_RS03935 (WP_010893438.1, 214 aa), XF_RS04435 (WP_031336942.1, 338 aa), XF_RS05980 (WP_010893920.1, 305 aa), XF_RS06985 (WP_162009303.1, 254 aa)
  a UDP-3-O-[(3R)-3-hydroxyacyl]-alpha-D-glucosamine + a (3R)-hydroxyacyl-[ACP] = a UDP-2-N,3-O-bis[(3R)-3-hydroxyacyl]-alpha-D-glucosamine + holo-[ACP] + H(+)
- LpxB, Lipid A disaccharide synthetase (COG0763; EC 2.4.1.182): XF_RS04420 (WP_010893561.1, 385 aa)
  a lipid X + a UDP-2-N,3-O-bis[(3R)-3-hydroxyacyl]-alpha-D-glucosamine = a lipid A disaccharide + UDP + H(+)
- LpxK, Tetraacyldisaccharide-1-P 4'-kinase (Lipid A 4'-kinase) (COG1663; EC 2.7.1.130): XF_RS04610 (WP_010893599.1, 339 aa)
  a lipid A disaccharide + ATP = a lipid IVA + ADP + H(+)
- KdsA, 3-deoxy-D-manno-octulosonic acid (KDO) 8-phosphate synthase (COG2877; EC 2.5.1.55): XF_RS05435 (WP_010893795.1, 276 aa)
  D-arabinose 5-phosphate + phosphoenolpyruvate + H2O = 3-deoxy-alpha-D-manno-2-octulosonate-8-phosphate + phosphate
- KdsB, CMP-2-keto-3-deoxyoctulosonic acid synthetase (COG1212; EC 2.7.7.38): XF_RS09970 (WP_010894746.1, 257 aa)
  3-deoxy-alpha-D-manno-oct-2-ulosonate + CTP = CMP-3-deoxy-beta-D-manno-octulosonate + diphosphate
- KdtA, 3-deoxy-D-manno-octulosonic-acid transferase (COG1519; EC 2.4.99.12;EC 2.4.99.13): XF_RS00435 (WP_031336145.1, 436 aa)
  a lipid IVA + CMP-3-deoxy-beta-D-manno-octulosonate = an alpha-Kdo-(2->6)-lipid IVA + CMP + H(+); an alpha-Kdo-(2->6)-lipid IVA + CMP-3-deoxy-beta-D-manno-octulosonate = an alpha-Kdo-(2->4)-alpha-Kdo-(2->6)-lipid IVA + CMP + H(+)
- LpxP, Palmitoleoyl-ACP: Kdo2-lipid-IV acyltransferase (COG1560; EC 2.3.1.242): XF_RS00430 (WP_023906033.1, 306 aa), XF_RS05680 (WP_010893852.1, 316 aa)
  (9Z)-hexadecenoyl-[ACP] + alpha-Kdo-(2->4)-alpha-Kdo-(2->6)-lipid IVA (E. coli) = (9Z)-hexadecenoyl-(Kdo)2-lipid IVA (E. coli) + holo-[ACP]

Pathway or system: Lipid A biosynthesis.
